Organism: Aureobasidium melanogenum CBS 110374. Proteins placed by automatic annotation (unreviewed entries).

Other members. Genes: M437DRAFT_77955 (A0A074WBJ6)

Pathway: protein lipoylation via exogenous pathway (protein modification) in Aureobasidium melanogenum CBS 110374.
